Organism: Pseudofrankia inefficax. Proteins placed by automatic annotation (unreviewed entries).

Sub-pathway: L-glutamate 5-semialdehyde from L-glutamate
Step 1 of 2: glutamate 5-kinase (EC 2.7.2.11). Genes: proB (FraEuI1c_1969, E3ITX2)
  L-glutamate + ATP = L-glutamyl 5-phosphate + ADP [RHEA:14877]
Step 2 of 2: glutamate-5-semialdehyde dehydrogenase (EC 1.2.1.41). Genes: proA (FraEuI1c_1973, E3ITX6)
  L-glutamate 5-semialdehyde + phosphate + NADP(+) = L-glutamyl 5-phosphate + NADPH + H(+) [RHEA:19541]

Sub-pathway: L-proline from L-glutamate 5-semialdehyde
Step 1 of 1: pyrroline-5-carboxylate reductase (EC 1.5.1.2). Genes: proC (FraEuI1c_6319, E3J4N9)
  L-proline + NADP(+) = (S)-1-pyrroline-5-carboxylate + NADPH + 2 H(+) [RHEA:14109]
  L-proline + NAD(+) = (S)-1-pyrroline-5-carboxylate + NADH + 2 H(+) [RHEA:14105]

Pathway: L-proline biosynthesis (amino-acid biosynthesis) in Pseudofrankia inefficax.
